Pentose phosphate pathway in Embleya hyalina

Class: Carbohydrate degradation. Proteins placed by automatic annotation (unreviewed entries).

Sub-pathway: D-glyceraldehyde 3-phosphate and beta-D-fructose 6-phosphate from D-ribose 5-phosphate and D-xylulose 5-phosphate (non-oxidative stage)
Step 2 of 3: transaldolase (EC 2.2.1.2). Genes: tal2 (EHYA_07239, A0A401YY24)
  D-sedoheptulose 7-phosphate + D-glyceraldehyde 3-phosphate = D-erythrose 4-phosphate + beta-D-fructose 6-phosphate [RHEA:17053]

Sub-pathway: D-ribulose 5-phosphate from D-glucose 6-phosphate (oxidative stage)
Step 1 of 3: glucose-6-phosphate dehydrogenase (NADP(+)) (EC 1.1.1.49); glucose-6-phosphate dehydrogenase [NAD(P)(+)] (EC 1.1.1.363). Genes: zwf (EHYA_07241, A0A401YY27)
  D-glucose 6-phosphate + NADP(+) = 6-phospho-D-glucono-1,5-lactone + NADPH + H(+) [RHEA:15841]
Step 2 of 3: 6-phosphogluconolactonase (EC 3.1.1.31). Genes: pgl (EHYA_07243, A0A401YY48)
  6-phospho-D-glucono-1,5-lactone + H2O = 6-phospho-D-gluconate + H(+) [RHEA:12556]
Step 3 of 3: phosphogluconate dehydrogenase (NADP(+)-dependent, decarboxylating) (EC 1.1.1.44). Genes: gnd (EHYA_09424, A0A401Z494)
  6-phospho-D-gluconate + NADP(+) = D-ribulose 5-phosphate + CO2 + NADPH [RHEA:10116]
